Glycolysis in Niabella ginsenosidivorans

Class: Carbohydrate degradation. Proteins placed by automatic annotation (unreviewed entries).

Sub-pathway: D-glyceraldehyde 3-phosphate and glycerone phosphate from D-glucose
Step 2 of 4: glucose-6-phosphate isomerase (EC 5.3.1.9). Genes: pgi (A8C56_10690, A0A1A9I2V4)
  alpha-D-glucose 6-phosphate = beta-D-fructose 6-phosphate [RHEA:11816]
Step 3 of 4: diphosphate--fructose-6-phosphate 1-phosphotransferase (EC 2.7.1.90). Genes: A8C56_08775 (A0A1A9I2W3)
  beta-D-fructose 6-phosphate + diphosphate = beta-D-fructose 1,6-bisphosphate + phosphate + H(+) [RHEA:13613]
Step 4 of 4: fructose-bisphosphate aldolase (EC 4.1.2.13). Genes: A8C56_08255 (A0A1A9I328)
  beta-D-fructose 1,6-bisphosphate = D-glyceraldehyde 3-phosphate + dihydroxyacetone phosphate [RHEA:14729]

Sub-pathway: D-glyceraldehyde 3-phosphate from glycerone phosphate
Step 1 of 1: triose-phosphate isomerase (EC 5.3.1.1). Genes: tpiA (A8C56_06960, A0A1A9I229)
  D-glyceraldehyde 3-phosphate = dihydroxyacetone phosphate [RHEA:18585]

Sub-pathway: pyruvate from D-glyceraldehyde 3-phosphate
Step 2 of 5: phosphoglycerate kinase (EC 2.7.2.3). Genes: pgk (A8C56_14815, A0A1A9I6A7)
  (2R)-3-phosphoglycerate + ATP = (2R)-3-phospho-glyceroyl phosphate + ADP [RHEA:14801]
Step 3 of 5: phosphoglycerate mutase (2,3-diphosphoglycerate-dependent) (EC 5.4.2.11); phosphoglycerate mutase (2,3-diphosphoglycerate-independent) (EC 5.4.2.12). Genes: gpmI (A8C56_01865, A0A1A9HYJ1)
  (2R)-2-phosphoglycerate = (2R)-3-phosphoglycerate [RHEA:15901]
Step 4 of 5: phosphopyruvate hydratase (EC 4.2.1.11). Genes: eno (A8C56_16430, A0A1A9I3T5)
  (2R)-2-phosphoglycerate = phosphoenolpyruvate + H2O [RHEA:10164]
Step 5 of 5: pyruvate kinase (EC 2.7.1.40). Genes: A8C56_08770 (A0A1A9I1W7)
  pyruvate + ATP = phosphoenolpyruvate + ADP + H(+) [RHEA:18157]
